Alpha-ribazole biosynthesis in Pseudonocardia ammonioxydans

Class: Nucleoside biosynthesis. Proteins placed by automatic annotation (unreviewed entries).

Sub-pathway: alpha-ribazole from 5,6-dimethylbenzimidazole
Step 1 of 2: nicotinate-nucleotide--dimethylbenzimidazole phosphoribosyltransferase (EC 2.4.2.21). Genes: SAMN05216207_1004199 (A0A1I4UPF0), cobT (SAMN05216207_102613, A0A1I5DFM3)
  5,6-dimethylbenzimidazole + nicotinate beta-D-ribonucleotide = alpha-ribazole 5'-phosphate + nicotinate + H(+) [RHEA:11196]
